Pathway: One carbon pool by folate - Flavobacterium cyclinae
KEGG pathway fcc00670
Organism: Flavobacterium cyclinae (Prokaryotes > Bacteria > Bacteroidota > Flavobacterium)
The steps and any description are KEGG's general ones. This genome's genes are matched to them by orthology.
Class: Metabolism > Metabolism of cofactors and vitamins

## C1-unit interconversion, prokaryotes (module M00140, complete in this genome)
Step 1: Tetrahydrofolate <=> 5,10-Methylenetetrahydrofolate. 5,10-Methylenetetrahydrofolate + Glycine + H2O <=> Tetrahydrofolate + L-Serine (R00945, EC 2.1.2.1). Catalysed by glycine hydroxymethyltransferase: LOS86_09390.
Step 2: 5,10-Methylenetetrahydrofolate <=> 5,10-Methenyltetrahydrofolate. 5,10-Methylenetetrahydrofolate + NADP+ <=> 5,10-Methenyltetrahydrofolate + NADPH (R01220, EC 1.5.1.5). Catalysed by methylenetetrahydrofolate dehydrogenase (NADP+) / methenyltetrahydrofolate cyclohydrolase: LOS86_10725.
Step 3: 5,10-Methenyltetrahydrofolate <=> 10-Formyltetrahydrofolate. 5,10-Methenyltetrahydrofolate + H2O <=> 10-Formyltetrahydrofolate + H+ (R01655, EC 3.5.4.9). Catalysed by methylenetetrahydrofolate dehydrogenase (NADP+) / methenyltetrahydrofolate cyclohydrolase: LOS86_10725.
Step 4: 10-Formyltetrahydrofolate <=> Tetrahydrofolate. Tetrahydrofolate + Formate + ATP <=> ADP + Orthophosphate + 10-Formyltetrahydrofolate (R00943, EC 6.3.4.3). Catalysed by formate--tetrahydrofolate ligase: LOS86_09900.

## Further reactions
5-Methyltetrahydrofolate <=> Tetrahydrofolate. 5-Methyltetrahydrofolate + L-Homocysteine <=> Tetrahydrofolate + L-Methionine (R00946, EC 2.1.1.13). Catalysed by 5-methyltetrahydrofolate--homocysteine methyltransferase: metH (LOS86_12155).
Tetrahydrofolate <=> 5,10-Methylenetetrahydrofolate. [Protein]-S8-aminomethyldihydrolipoyllysine + Tetrahydrofolate <=> Dihydrolipoylprotein + 5,10-Methylenetetrahydrofolate + Ammonia (R04125, EC 2.1.2.10). Catalysed by glycine cleavage system T protein (aminomethyltransferase): gcvT (LOS86_06285).
5,10-Methylenetetrahydrofolate <=> Dihydrofolate. dUMP + 5,10-Methylenetetrahydrofolate <=> Dihydrofolate + dTMP (R02101, EC 2.1.1.45). Catalysed by thymidylate synthase: LOS86_12285.
Dihydrofolate <=> Tetrahydrofolate. Tetrahydrofolate + NAD+ <=> Dihydrofolate + NADH + H+ (R00936, EC 1.5.1.3). Catalysed by dihydrofolate reductase: LOS86_12300.
Dihydrofolate <=> Tetrahydrofolate. Tetrahydrofolate + NADP+ <=> Dihydrofolate + NADPH + H+ (R00939, EC 1.5.1.3). Catalysed by dihydrofolate reductase: LOS86_12300.
5,10-Methylenetetrahydrofolate => 5-Methyltetrahydrofolate. 5-Methyltetrahydrofolate + NAD+ <=> 5,10-Methylenetetrahydrofolate + NADH + H+ (R07168, EC 1.5.1.54). Catalysed by methylenetetrahydrofolate reductase (NADH): metF (LOS86_12150).
5,10-Methenyltetrahydrofolate => Folinic acid. Folinic acid <=> 5,10-Methenyltetrahydrofolate + H2O (R02300, EC 2.1.2.10). Catalysed by glycine cleavage system T protein (aminomethyltransferase): gcvT.
Folinic acid => 5,10-Methenyltetrahydrofolate. ATP + Folinic acid + H+ <=> ADP + Orthophosphate + 5,10-Methenyltetrahydrofolate (R02301, EC 6.3.3.2). Catalysed by 5-formyltetrahydrofolate cyclo-ligase: LOS86_13355.
5,10-Methenyltetrahydrofolate => Tetrahydrofolate. 5'-Phosphoribosylglycinamide + 5,10-Methenyltetrahydrofolate + H2O <=> 5'-Phosphoribosyl-N-formylglycinamide + Tetrahydrofolate (R04326, EC 2.1.2.2). Catalysed by phosphoribosylglycinamide formyltransferase 1: LOS86_13250.
10-Formyltetrahydrofolate => Tetrahydrofolate. L-Methionyl-tRNA + 10-Formyltetrahydrofolate <=> Tetrahydrofolate + N-Formylmethionyl-tRNA (R03940, EC 2.1.2.9). Catalysed by methionyl-tRNA formyltransferase: fmt (LOS86_04270).
10-Formyltetrahydrofolate <=> Tetrahydrofolate. 10-Formyltetrahydrofolate + 5'-Phosphoribosylglycinamide <=> Tetrahydrofolate + 5'-Phosphoribosyl-N-formylglycinamide (R04325, EC 2.1.2.2). Catalysed by phosphoribosylglycinamide formyltransferase 1: LOS86_13250.
10-Formyltetrahydrofolate <=> Tetrahydrofolate. 10-Formyltetrahydrofolate + 1-(5'-Phosphoribosyl)-5-amino-4-imidazolecarboxamide <=> Tetrahydrofolate + 1-(5'-Phosphoribosyl)-5-formamido-4-imidazolecarboxamide (R04560, EC 2.1.2.3). Catalysed by phosphoribosylaminoimidazolecarboxamide formyltransferase / IMP cyclohydrolase: purH (LOS86_12350).
Folate => Tetrahydrofolate. Tetrahydrofolate + 2 NAD+ <=> Folate + 2 NADH + 2 H+ (R00937, EC 1.5.1.3). Catalysed by dihydrofolate reductase: LOS86_12300.
Folate => Tetrahydrofolate. Tetrahydrofolate + 2 NADP+ <=> Folate + 2 NADPH + 2 H+ (R00940, EC 1.5.1.3). Catalysed by dihydrofolate reductase: LOS86_12300.
Folate <=> Dihydrofolate. Dihydrofolate + NAD+ <=> Folate + NADH + H+ (R02235, EC 1.5.1.3). Catalysed by dihydrofolate reductase: LOS86_12300.
Folate <=> Dihydrofolate. Dihydrofolate + NADP+ <=> Folate + NADPH + H+ (R02236, EC 1.5.1.3). Catalysed by dihydrofolate reductase: LOS86_12300.

## Modules complete in this genome
C1-unit interconversion, prokaryotes (M00140)
Glycine cleavage system (M00621)
